A KEGG organism pathway
Organism: Yokenella regensburgei (Prokaryotes > Bacteria > Enterobacteria > Yokenella)
The steps and any description are KEGG's general ones. This genome's genes are matched to them by orthology.

## Reaction sequence 1 (genes listed for only part of it)
Step 1: L-Aspartate => 4-Phospho-L-aspartate. ATP + L-Aspartate <=> ADP + 4-Phospho-L-aspartate (R00480, EC 2.7.2.4). Catalysed by aspartate kinase: lysC (HEC60_19255); bifunctional aspartokinase / homoserine dehydrogenase 1: thrA (HEC60_21250); bifunctional aspartokinase / homoserine dehydrogenase 2: HEC60_18410.
Step 2: 4-Phospho-L-aspartate => L-Aspartate 4-semialdehyde. L-Aspartate 4-semialdehyde + Orthophosphate + NADP+ <=> 4-Phospho-L-aspartate + NADPH + H+ (R02291, EC 1.2.1.11). Catalysed by aspartate-semialdehyde dehydrogenase: asd (HEC60_16545).
Step 3: L-Aspartate 4-semialdehyde <=> L-Homoserine. L-Homoserine + NAD+ <=> L-Aspartate 4-semialdehyde + NADH + H+ (R01773, EC 1.1.1.3). Catalysed by bifunctional aspartokinase / homoserine dehydrogenase 1: thrA; bifunctional aspartokinase / homoserine dehydrogenase 2: HEC60_18410. Alternatively: L-Homoserine + NADP+ <=> L-Aspartate 4-semialdehyde + NADPH + H+ (R01775, EC 1.1.1.3). Catalysed by bifunctional aspartokinase / homoserine dehydrogenase 1: thrA; bifunctional aspartokinase / homoserine dehydrogenase 2: HEC60_18410.
Step 4: L-Homoserine <=> O-Succinyl-L-homoserine. Succinyl-CoA + L-Homoserine <=> CoA + O-Succinyl-L-homoserine (R01777, EC 2.3.1.46). Catalysed by homoserine O-succinyltransferase/O-acetyltransferase: metA (HEC60_19200).
Step 5: O-Succinyl-L-homoserine => L-Cystathionine. O-Succinyl-L-homoserine + L-Cysteine <=> L-Cystathionine + Succinate (R03260, EC 2.5.1.48). Catalysed by cystathionine gamma-synthase: metB (HEC60_18405).
Step 6: From the product of step 3: L-Homoserine => O-Phospho-L-homoserine. ATP + L-Homoserine <=> ADP + O-Phospho-L-homoserine (R01771, EC 2.7.1.39). Catalysed by homoserine kinase: thrB (HEC60_21255).
Step 7: O-Phospho-L-homoserine => L-Cystathionine. Reaction R13363. No gene is listed for this step.
Step 8: L-Cystathionine => L-Homocysteine. L-Cystathionine + H2O <=> L-Homocysteine + Ammonia + Pyruvate (R01286, EC 4.4.1.13). Catalysed by cysteine-S-conjugate beta-lyase: metC (HEC60_14585); cysteine-S-conjugate beta-lyase: HEC60_06375, HEC60_14545, HEC60_15180.
Step 9: L-Homocysteine => L-Methionine. 5-Methyltetrahydrofolate + L-Homocysteine <=> Tetrahydrofolate + L-Methionine (R00946, EC 2.1.1.13). Catalysed by 5-methyltetrahydrofolate--homocysteine methyltransferase: metH (HEC60_19225). Alternatively: 5-Methyltetrahydropteroyltri-L-glutamate + L-Homocysteine <=> Tetrahydropteroyltri-L-glutamate + L-Methionine (R04405, EC 2.1.1.14). Catalysed by 5-methyltetrahydropteroyltriglutamate--homocysteine methyltransferase: metE (HEC60_18870).

## Reaction sequence 2
Step 1: L-Serine <=> O-Acetyl-L-serine. L-Serine + Acetyl-CoA <=> O-Acetyl-L-serine + CoA (R00586, EC 2.3.1.30). Catalysed by serine O-acetyltransferase: HEC60_09835, cysE (HEC60_17295).
Step 2: O-Acetyl-L-serine + Hydrogen sulfide => L-Cysteine. O-Acetyl-L-serine + Hydrogen sulfide <=> L-Cysteine + Acetate (R00897, EC 2.5.1.47). Catalysed by cysteine synthase: HEC60_23085.

## Reaction sequence 3
Step 1: L-Serine + L-Homocysteine => L-Cystathionine. L-Serine + L-Homocysteine <=> L-Cystathionine + H2O (R01290, EC 4.2.1.22). Catalysed by cystathionine beta-synthase: HEC60_14845.
Step 2: L-Cystathionine <=> L-Cysteine. L-Cystathionine + H2O <=> L-Cysteine + Ammonia + 2-Oxobutanoate (R01001, EC 4.4.1.1). Catalysed by cystathionine gamma-lyase: HEC60_14850.

## Reaction sequence 4 (genes listed for only part of it)
Step 1: L-Methionine => S-Adenosyl-L-methionine. Orthophosphate + Diphosphate + S-Adenosyl-L-methionine <=> ATP + L-Methionine + H2O (R00177, EC 2.5.1.6). Catalysed by S-adenosylmethionine synthetase: metK (HEC60_14270).
Step 2: S-Adenosyl-L-methionine => S-Adenosyl-L-homocysteine. Reaction R10404. No gene is listed for this step.
Step 3: S-Adenosyl-L-homocysteine => S-Ribosyl-L-homocysteine. S-Adenosyl-L-homocysteine + H2O <=> S-Ribosyl-L-homocysteine + Adenine (R00194, EC 3.2.2.9). Catalysed by adenosylhomocysteine nucleosidase: mtnN (HEC60_21950).
Step 4: S-Ribosyl-L-homocysteine => L-Homocysteine. S-Ribosyl-L-homocysteine <=> (S)-4,5-Dihydroxypentane-2,3-dione + L-Homocysteine (R01291, EC 4.4.1.21). Catalysed by S-ribosylhomocysteine lyase: luxS (HEC60_13090).
Step 5: L-Homocysteine => L-Cystathionine. Reaction R10305. No gene is listed for this step.
Step 6: L-Cystathionine <=> L-Cysteine. Reaction R01001 (HEC60_14850), as in step 2 of reaction sequence 3.

## Further reactions
* S-Adenosyl-L-methionine => S-Adenosylmethioninamine. S-Adenosyl-L-methionine + H+ <=> S-Adenosylmethioninamine + CO2 (R00178, EC 4.1.1.50). Catalysed by S-adenosylmethionine decarboxylase: speD (HEC60_21795).
* S-Adenosylmethioninamine => 5'-Methylthioadenosine. S-Adenosylmethioninamine + Putrescine <=> 5'-Methylthioadenosine + Spermidine (R01920, EC 2.5.1.16). Catalysed by spermidine synthase: speE (HEC60_21800).
* 5'-Methylthioadenosine => 5-Methylthio-D-ribose. 5'-Methylthioadenosine + H2O <=> Adenine + 5-Methylthio-D-ribose (R01401, EC 3.2.2.9). Catalysed by adenosylhomocysteine nucleosidase: mtnN.
* 5'-Methylthioadenosine => S-Methyl-5-thio-D-ribose 1-phosphate. 5'-Methylthioadenosine + Orthophosphate <=> Adenine + S-Methyl-5-thio-D-ribose 1-phosphate (R01402, EC 2.4.2.28). Catalysed by purine-nucleoside/S-methyl-5'-thioadenosine phosphorylase / adenosine deaminase: pgeF (HEC60_12270).
* 4-Methylthio-2-oxobutanoic acid => L-Methionine. 4-Methylthio-2-oxobutanoic acid + L-Glutamate <=> L-Methionine + 2-Oxoglutarate (R07396, EC 2.6.1.57). Catalysed by aromatic-amino-acid transaminase: tyrB (HEC60_19395).
* S-Adenosyl-L-methionine => S-Adenosyl-L-homocysteine. S-Adenosyl-L-methionine + DNA cytosine <=> S-Adenosyl-L-homocysteine + 5-Methylcytosine in DNA (R04858, EC 2.1.1.37). Catalysed by DNA (cytosine-5)-methyltransferase 1: HEC60_08380, HEC60_08985, HEC60_09140, HEC60_23785, HEC60_25375.
* L-Methionine => Methanethiol. L-Methionine + H2O <=> Methanethiol + Ammonia + 2-Oxobutanoate (R00654, EC 4.4.1.11). Catalysed by methionine-gamma-lyase: megL (HEC60_16980).
* L-Homoserine => O-Acetyl-L-homoserine. Acetyl-CoA + L-Homoserine <=> CoA + O-Acetyl-L-homoserine (R01776, EC 2.3.1.31). Catalysed by homoserine O-succinyltransferase/O-acetyltransferase: metA.
* O-Acetyl-L-homoserine => L-Homocysteine. O-Acetyl-L-homoserine + Thiosulfate + Thioredoxin + H+ <=> L-Homocysteine + Sulfite + Thioredoxin disulfide + Acetate (R02026). Catalysed by cystathionine gamma-synthase: metB.
* O-Acetyl-L-homoserine => L-Cystathionine. O-Acetyl-L-homoserine + L-Cysteine <=> L-Cystathionine + Acetate (R03217, EC 2.5.1.48). Catalysed by cystathionine gamma-synthase: metB.
* O-Succinyl-L-homoserine => 2-Oxobutanoate. O-Succinyl-L-homoserine + H2O <=> 2-Oxobutanoate + Succinate + Ammonia (R00999, EC 2.5.1.48). Catalysed by cystathionine gamma-synthase: metB.
* 2-Oxobutanoate <=> (S)-2-Aminobutanoate. (S)-2-Aminobutanoate + 2-Oxoglutarate <=> 2-Oxobutanoate + L-Glutamate (R10991, EC 2.6.1.42). Catalysed by branched-chain amino acid aminotransferase: HEC60_18620.
* (S)-2-Aminobutanoate => gamma-L-Glutamyl-L-2-aminobutyrate. ATP + L-Glutamate + (S)-2-Aminobutanoate <=> ADP + Orthophosphate + gamma-L-Glutamyl-L-2-aminobutyrate (R10993, EC 6.3.2.2). Catalysed by glutamate---cysteine ligase: gshA (HEC60_13095).
* gamma-L-Glutamyl-L-2-aminobutyrate => Ophthalmate. ATP + gamma-L-Glutamyl-L-2-aminobutyrate + Glycine <=> ADP + Orthophosphate + Ophthalmate (R10994, EC 6.3.2.3). Catalysed by glutathione synthase: gshB (HEC60_14305).
* O-Succinyl-L-homoserine => L-Homocysteine. O-Succinyl-L-homoserine + Hydrogen sulfide <=> L-Homocysteine + Succinate (R01288, EC 2.5.1.48). Catalysed by cystathionine gamma-synthase: metB.
* L-Cysteine <=> Pyruvate. L-Cysteine + H2O <=> Hydrogen sulfide + Pyruvate + Ammonia (R00782, EC 4.4.1.1, 4.4.1.13). Catalysed by cystathionine gamma-lyase: HEC60_14850; cysteine-S-conjugate beta-lyase: metC; cysteine-S-conjugate beta-lyase: HEC60_06375, HEC60_14545, HEC60_15180.
* 3-Sulfino-L-alanine => 3-Sulfinylpyruvate. 3-Sulfino-L-alanine + 2-Oxoglutarate <=> 3-Sulfinylpyruvate + L-Glutamate (R02619, EC 2.6.1.1). Catalysed by aspartate aminotransferase: HEC60_01810.
* Mercaptopyruvate => Pyruvate. Mercaptopyruvate + Thioredoxin <=> Hydrogen sulfide + Pyruvate + Thioredoxin disulfide (R03105, EC 2.8.1.2). Catalysed by thiosulfate/3-mercaptopyruvate sulfurtransferase: sseA (HEC60_11920).
* L-Cysteine <=> Mercaptopyruvate. L-Cysteine + 2-Oxoglutarate <=> Mercaptopyruvate + Glutamate (R00896, EC 2.6.1.1). Catalysed by aspartate aminotransferase: HEC60_01810.
* L-Cysteate <=> 3-Sulfopyruvate. L-Cysteate + 2-Oxoglutarate <=> 3-Sulfopyruvate + L-Glutamate (R02433, EC 2.6.1.1). Catalysed by aspartate aminotransferase: HEC60_01810.
* L-Cysteine <=> D-Cysteine (R00903, EC 5.1.1.10). Catalysed by amino-acid racemase: HEC60_13805.
* D-Cysteine => Pyruvate. D-Cysteine + H2O <=> Hydrogen sulfide + Ammonia + Pyruvate (R01874, EC 4.4.1.15). Catalysed by D-cysteine desulfhydrase: dcyD (HEC60_08540).
* L-Cystine => Thiocysteine. L-Cystine + H2O <=> Pyruvate + Ammonia + Thiocysteine (R02408, EC 4.4.1.1, 4.4.1.13). Catalysed by cystathionine gamma-lyase: HEC60_14850; cysteine-S-conjugate beta-lyase: metC; cysteine-S-conjugate beta-lyase: HEC60_06375, HEC60_14545, HEC60_15180.
* L-Serine => Dehydroalanine. L-Serine <=> Dehydroalanine + H2O (R00590, EC 4.3.1.17). Catalysed by L-serine dehydratase: sdaA (HEC60_04535), HEC60_13620, tdcG (HEC60_15095).
* O-Phospho-L-serine <=> 3-Phosphonooxypyruvate. O-Phospho-L-serine + 2-Oxoglutarate <=> 3-Phosphonooxypyruvate + L-Glutamate (R04173, EC 2.6.1.52). Catalysed by phosphoserine aminotransferase: serC (HEC60_01685).
* 3-Phosphonooxypyruvate <=> 3-Phospho-D-glycerate. 3-Phospho-D-glycerate + NAD+ <=> 3-Phosphonooxypyruvate + NADH + H+ (R01513, EC 1.1.1.95). Catalysed by D-3-phosphoglycerate dehydrogenase / 2-oxoglutarate reductase: serA (HEC60_14060).
* O-Phospho-L-serine => L-Cysteine. O-Phospho-L-serine + Hydrogen sulfide <=> L-Cysteine + Orthophosphate (R07274, EC 2.5.1.47). Catalysed by cysteine synthase: HEC60_23085.
* O-Acetyl-L-serine => S-Sulfo-L-cysteine. O-Acetyl-L-serine + Thiosulfate <=> S-Sulfo-L-cysteine + Acetate (R03132, EC 2.5.1.144). Catalysed by S-sulfo-L-cysteine synthase (O-acetyl-L-serine-dependent): cysM (HEC60_11445).
* L-Methionine S-oxide => L-Methionine. L-Methionine + Thioredoxin disulfide + H2O <=> L-Methionine S-oxide + Thioredoxin (R02025, EC 1.8.4.14). Catalysed by L-methionine (R)-S-oxide reductase: HEC60_07790.
* (2R)-3-Sulfolactate <=> 3-Sulfopyruvate. (2R)-3-Sulfolactate + NAD+ <=> 3-Sulfopyruvate + NADH + H+ (R07136, EC 1.1.1.37). Catalysed by malate dehydrogenase: mdh (HEC60_15620).

## Other genes on the map
* cysK (HEC60_11420): cysteine synthase

The pathway described above: Cysteine and methionine metabolism - Yokenella regensburgei
KEGG pathway yre00270
Class: Metabolism > Amino acid metabolism

## Modules complete in this genome
* Cysteine biosynthesis, serine => cysteine (M00021)
* Cysteine biosynthesis, homocysteine + serine => cysteine (M00338)
* Methionine biosynthesis, aspartate => homoserine => methionine (M00017)
